Nicotinate and nicotinamide metabolism - Molossus molossus (Pallas's mastiff bat)
KEGG pathway mmf00760
Organism: Molossus molossus (Pallas's mastiff bat) (Eukaryotes > Animals > Mammals > Chiroptera)
Genes are placed on KEGG's reference pathway by orthology. The organism may not use every step.
Class: Metabolism > Metabolism of cofactors and vitamins

[NAD biosynthesis, aspartate => quinolinate => NAD (module M00115, partly present)]
(1) L-Aspartate => Iminoaspartate. L-Aspartate + NAD+ <=> Iminoaspartate + NADH + H+ (R07410, EC 1.4.1.21). Catalysed by aspartate dehydrogenase: ASPDH (118638341). Alternatively: L-Aspartate + NADP+ <=> Iminoaspartate + NADPH + H+ (R07407, EC 1.4.1.21). Catalysed by aspartate dehydrogenase: ASPDH.
(2) Iminoaspartate => Quinolinate. Reaction R04292. No gene is listed for this step.
(3) Quinolinate => Nicotinate D-ribonucleotide. Nicotinate D-ribonucleotide + Diphosphate + CO2 <=> Quinolinate + 5-Phospho-alpha-D-ribose 1-diphosphate (R03348, EC 2.4.2.19). Catalysed by nicotinate-nucleotide pyrophosphorylase (carboxylating): QPRT (118642321).
(4) Nicotinate D-ribonucleotide <=> Deamino-NAD+. ATP + Nicotinate D-ribonucleotide <=> Diphosphate + Deamino-NAD+ (R03005, EC 2.7.7.1, 2.7.7.18). Catalysed by nicotinamide mononucleotide adenylyltransferase: NMNAT3 (118633005), NMNAT1 (118626590), NMNAT2 (118637628).
(5) Deamino-NAD+ => NAD+. ATP + Deamino-NAD+ + L-Glutamine + H2O <=> AMP + Diphosphate + NAD+ + L-Glutamate (R00257, EC 6.3.5.1). Catalysed by NAD+ synthase (glutamine-hydrolysing): NADSYN1 (118643202).

[Further reactions]
  Nicotinate D-ribonucleotide <=> Nicotinate. Nicotinate D-ribonucleotide + Diphosphate + ADP + Orthophosphate <=> Nicotinate + 5-Phospho-alpha-D-ribose 1-diphosphate + ATP + H2O + H+ (R01724, EC 6.3.4.21). Catalysed by nicotinate phosphoribosyltransferase: NAPRT (118643349).
  Nicotinate D-ribonucleotide => Nicotinate D-ribonucleoside. Nicotinate D-ribonucleotide + H2O <=> Nicotinate D-ribonucleoside + Orthophosphate (R03346, EC 3.1.3.5). Catalysed by 5'-nucleotidase: NT5C1A (118626901), NT5C (118634033), NT5M (118641320), NT5C1B (118630752), NT5C2 (118632051); 5'-nucleotidase: NT5E (118621237).
  Nicotinate D-ribonucleoside <=> Nicotinate. Nicotinate D-ribonucleoside + Orthophosphate <=> Nicotinate + alpha-D-Ribose 1-phosphate + H+ (R02295, EC 2.4.2.1). Catalysed by purine-nucleoside phosphorylase: PNP (118616319).
  Nicotinate D-ribonucleoside => Nicotinate D-ribonucleotide. Nicotinate D-ribonucleotide + ADP <=> Nicotinate D-ribonucleoside + ATP (R03347, EC 2.7.1.173). Catalysed by nicotinamide/nicotinate riboside kinase: NMRK1 (118629830), NMRK2 (118615618).
  Deamino-NAD+ => Nicotinate D-ribonucleotide. Deamino-NAD+ + H2O <=> AMP + Nicotinate D-ribonucleotide (R03004, EC 3.6.1.22, 3.6.1.9). Catalysed by ectonucleotide pyrophosphatase/phosphodiesterase family member 1/3: ENPP3 (118621088), ENPP1 (118621134); NAD+ diphosphatase: NUDT12 (118642401).
  NAD+ => Nicotinamide. NAD+ + H2O <=> Nicotinamide + ADP-ribose (R00102, EC 3.2.2.5, 3.2.2.6). Catalysed by ADP-ribosyl cyclase 1: CD38 (118641660); ADP-ribosyl cyclase 2: BST1 (118615378); ADP-ribosyltransferase 2 / NAD+ glycohydrolase: 118627508.
  Nicotinamide => 1-Methylnicotinamide. S-Adenosyl-L-methionine + Nicotinamide + H+ <=> S-Adenosyl-L-homocysteine + 1-Methylnicotinamide (R01269, EC 2.1.1.1). Catalysed by nicotinamide N-methyltransferase: NNMT (118628904).
  1-Methylnicotinamide => N1-Methyl-4-pyridone-5-carboxamide. 1-Methylnicotinamide + Oxygen + H2O <=> N1-Methyl-4-pyridone-5-carboxamide + Hydrogen peroxide + H+ (R04085, EC 1.2.3.1). Catalysed by aldehyde oxidase: 118624997, 118624998, 118625352.
  1-Methylnicotinamide => N1-Methyl-2-pyridone-5-carboxamide. 1-Methylnicotinamide + Oxygen + H2O <=> N1-Methyl-2-pyridone-5-carboxamide + Hydrogen peroxide + H+ (R08408, EC 1.2.3.1). Catalysed by aldehyde oxidase: 118624997, 118624998, 118625352.
  NAD+ => Nicotinamide D-ribonucleotide. NAD+ + H2O <=> AMP + Nicotinamide D-ribonucleotide (R00103, EC 3.6.1.22, 3.6.1.9). Catalysed by ectonucleotide pyrophosphatase/phosphodiesterase family member 1/3: ENPP3, ENPP1; NAD+ diphosphatase: NUDT12.
  Nicotinamide D-ribonucleotide <=> NAD+. ATP + Nicotinamide D-ribonucleotide <=> Diphosphate + NAD+ (R00137, EC 2.7.7.1, 2.7.7.18). Catalysed by nicotinamide mononucleotide adenylyltransferase: NMNAT3, NMNAT1, NMNAT2.
  NAD+ => NADP+. ATP + NAD+ <=> ADP + NADP+ (R00104, EC 2.7.1.23). Catalysed by NAD+ kinase: NADK2 (118641732), NADK (118643392).
  NADP+ => Nicotinamide. NADP+ + Nicotinate <=> Nicotinamide + Nicotinic acid adenine dinucleotide phosphate (R00119, EC 2.4.99.20). Catalysed by ADP-ribosyl cyclase 1: CD38; ADP-ribosyl cyclase 2: BST1.
  NAD+ => Nicotinamide. NAD+ + Histone N6-acetyl-L-lysine + H2O <=> Nicotinamide + Histone-L-lysine + O-Acetyl-ADP-ribose + H+ (R10633, EC 2.3.1.286). Catalysed by NAD-dependent protein deacetylase sirtuin 1: 118628493, SIRT1 (118632263); NAD-dependent protein deacetylase sirtuin 2: SIRT2 (118639034); NAD-dependent protein deacetylase sirtuin 3: SIRT3 (118643122); NAD-dependent protein deacetylase/lipoamidase sirtuin 4: SIRT4 (118639972); NAD-dependent protein deacetylase sirtuin 5: SIRT5 (118627012); NAD-dependent protein deacetylase sirtuin 6: SIRT6 (118615434); NAD-dependent protein deacetylase sirtuin 7: SIRT7 (118633854).
  NAD+ => Nicotinamide. NAD+ + Protein N6-acetyl-L-lysine + H2O <=> Nicotinamide + Protein lysine + O-Acetyl-ADP-ribose + H+ (R10634, EC 2.3.1.286). Catalysed by NAD-dependent protein deacetylase sirtuin 1: 118628493, SIRT1; NAD-dependent protein deacetylase sirtuin 2: SIRT2; NAD-dependent protein deacetylase sirtuin 3: SIRT3; NAD-dependent protein deacetylase/lipoamidase sirtuin 4: SIRT4; NAD-dependent protein deacetylase sirtuin 5: SIRT5; NAD-dependent protein deacetylase sirtuin 6: SIRT6; NAD-dependent protein deacetylase sirtuin 7: SIRT7.
  NAD+ <=> NADP+. NADPH + NAD+ + H+ <=> NADP+ + NADH + H+ (R13176, EC 7.1.1.1). Catalysed by proton-translocating NAD(P)+ transhydrogenase: NNT (118641748).
  Nicotinamide D-ribonucleotide <=> Nicotinamide. Nicotinamide D-ribonucleotide + Diphosphate <=> Nicotinamide + 5-Phospho-alpha-D-ribose 1-diphosphate (R01271, EC 2.4.2.12). Catalysed by nicotinamide phosphoribosyltransferase: NAMPT (118619844).
  Nicotinamide D-ribonucleotide => Nicotinamide-beta-riboside. Nicotinamide D-ribonucleotide + H2O <=> Nicotinamide-beta-riboside + Orthophosphate (R02323, EC 3.1.3.5). Catalysed by 5'-nucleotidase: NT5C1A, NT5C, NT5M, NT5C1B, NT5C2; 5'-nucleotidase: NT5E.
  Nicotinamide-beta-riboside <=> Nicotinamide. Nicotinamide-beta-riboside + Orthophosphate <=> Nicotinamide + alpha-D-Ribose 1-phosphate (R02294, EC 2.4.2.1). Catalysed by purine-nucleoside phosphorylase: PNP.
  Nicotinamide-beta-riboside => Nicotinamide D-ribonucleotide. ATP + Nicotinamide-beta-riboside <=> ADP + Nicotinamide D-ribonucleotide (R02324, EC 2.7.1.22). Catalysed by nicotinamide/nicotinate riboside kinase: NMRK1, NMRK2.

[Modules complete in this genome]
  NAD biosynthesis, tryptophan => quinolinate => NAD (M00912)
